A KEGG organism pathway
Organism: Solanum dulcamara (climbing nightshade) (Eukaryotes > Plants > Eudicots > Nightshade family)
The steps and any description are KEGG's general ones. This genome's genes are matched to them by orthology.

[Reaction sequence 1]
1. alpha-D-Glucose => alpha-D-Glucose 6-phosphate. ATP + alpha-D-Glucose <=> ADP + alpha-D-Glucose 6-phosphate (R01786, EC 2.7.1.1). Catalysed by hexokinase: 129900757, 129902876, 129904333, 129871306, 129895991, 129875187.
2. alpha-D-Glucose 6-phosphate <=> D-Fructose 6-phosphate (R13199, EC 5.3.1.9). Catalysed by glucose-6-phosphate isomerase: 129902420, 129870736.
3. D-Fructose 6-phosphate => D-Fructose 1,6-bisphosphate. ATP + D-Fructose 6-phosphate <=> ADP + D-Fructose 1,6-bisphosphate (R00756, EC 2.7.1.11). Catalysed by 6-phosphofructokinase 1: 129889278, 129903382, 129870998, 129892503, 129871264, 129894265, 129881949, 129898038.
4. D-Fructose 1,6-bisphosphate <=> Glycerone phosphate + D-Glyceraldehyde 3-phosphate (R01068, EC 4.1.2.13). Catalysed by fructose-bisphosphate aldolase, class I: 129885400, 129876667, 129879907, 129891899, 129872264, 129882109, 129872983.
5. Glycerone phosphate <=> D-Glyceraldehyde 3-phosphate. D-Glyceraldehyde 3-phosphate <=> Glycerone phosphate (R01015, EC 5.3.1.1). Catalysed by triosephosphate isomerase (TIM): 129885352, 129876627, 129901369, 129871543, 129871544.
6. D-Glyceraldehyde 3-phosphate <=> 3-Phospho-D-glyceroyl phosphate. D-Glyceraldehyde 3-phosphate + Orthophosphate + NAD+ <=> 3-Phospho-D-glyceroyl phosphate + NADH + H+ (R01061, EC 1.2.1.12). Catalysed by glyceraldehyde 3-phosphate dehydrogenase (phosphorylating): 129876621, 129900309, 129870043, 129880456, 129893830.
7. 3-Phospho-D-glyceroyl phosphate <=> 3-Phospho-D-glycerate. ATP + 3-Phospho-D-glycerate <=> ADP + 3-Phospho-D-glyceroyl phosphate (R01512, EC 2.7.2.3). Catalysed by phosphoglycerate kinase: 129891658, 129891659, 129882023.
8. 3-Phospho-D-glycerate <=> 2-Phospho-D-glycerate. 2-Phospho-D-glycerate <=> 3-Phospho-D-glycerate (R01518, EC 5.4.2.11, 5.4.2.12). Catalysed by 2,3-bisphosphoglycerate-dependent phosphoglycerate mutase: 129902483, 129904444; 2,3-bisphosphoglycerate-independent phosphoglycerate mutase: 129892237; 2,3-bisphosphoglycerate-dependent phosphoglycerate mutase: 129877238.
9. 2-Phospho-D-glycerate <=> Phosphoenolpyruvate. 2-Phospho-D-glycerate <=> Phosphoenolpyruvate + H2O (R00658, EC 4.2.1.11). Catalysed by enolase 1/2/3: 129899342, 129882092, 129896972.
10. Phosphoenolpyruvate => Pyruvate. ATP + Pyruvate <=> ADP + Phosphoenolpyruvate (R00200, EC 2.7.1.40). Catalysed by pyruvate kinase: 129885660, 129899335, 129899619, 129887444, 129889721, 129870032, 129882081, 129894399, 129883063, 129876127.

[Reaction sequence 2]
1. Oxaloacetate => Phosphoenolpyruvate. ATP + Oxaloacetate <=> ADP + Phosphoenolpyruvate + CO2 (R00341, EC 4.1.1.49). Catalysed by phosphoenolpyruvate carboxykinase (ATP): 129889808, 129904017.
2. Phosphoenolpyruvate <=> 2-Phospho-D-glycerate. Reaction R00658 (129899342, 129882092, 129896972), as in step 9 of reaction sequence 1.
3. 2-Phospho-D-glycerate <=> 3-Phospho-D-glycerate. Reaction R01518 (129902483, 129904444, 129892237, 129877238), as in step 8 of reaction sequence 1.
4. 3-Phospho-D-glycerate <=> 3-Phospho-D-glyceroyl phosphate. Reaction R01512 (129891658, 129891659, 129882023), as in step 7 of reaction sequence 1.
5. 3-Phospho-D-glyceroyl phosphate <=> D-Glyceraldehyde 3-phosphate. Reaction R01061 (129876621, 129900309, 129870043, 129880456, 129893830), as in step 6 of reaction sequence 1.
6. D-Glyceraldehyde 3-phosphate <=> Glycerone phosphate. Reaction R01015 (129885352, 129876627, 129901369, 129871543, 129871544), as in step 5 of reaction sequence 1.
7. Glycerone phosphate + D-Glyceraldehyde 3-phosphate <=> D-Fructose 1,6-bisphosphate. Reaction R01068 (129885400, 129876667, 129879907, 129891899, 129872264, 129882109, 129872983), as in step 4 of reaction sequence 1.
8. D-Fructose 1,6-bisphosphate => D-Fructose 6-phosphate. D-Fructose 1,6-bisphosphate + H2O <=> D-Fructose 6-phosphate + Orthophosphate (R00762, EC 3.1.3.11). Catalysed by fructose-1,6-bisphosphatase I: 129885718, 129904123, 129879904, 129882332, 129875916, 129875917.

[Reaction sequence 3]
1. Pyruvate + Thiamin diphosphate => 2-(alpha-Hydroxyethyl)thiamine diphosphate. Pyruvate + Thiamin diphosphate <=> 2-(alpha-Hydroxyethyl)thiamine diphosphate + CO2 (R00014, EC 1.2.4.1, 4.1.1.1). Catalysed by pyruvate dehydrogenase E1 component subunit alpha: 129870551, 129870812, 129880264, 129892548; pyruvate dehydrogenase E1 component subunit beta: 129899597, 129889030, 129869996, 129896659; pyruvate decarboxylase: 129876265, 129900207, 129882427, 129874276.
2. 2-(alpha-Hydroxyethyl)thiamine diphosphate + Enzyme N6-(lipoyl)lysine <=> [Dihydrolipoyllysine-residue acetyltransferase] S-acetyldihydrolipoyllysine + Thiamin diphosphate (R03270, EC 1.2.4.1). Catalysed by pyruvate dehydrogenase E1 component subunit alpha: 129870551, 129870812, 129880264, 129892548; pyruvate dehydrogenase E1 component subunit beta: 129899597, 129889030, 129869996, 129896659.
3. [Dihydrolipoyllysine-residue acetyltransferase] S-acetyldihydrolipoyllysine <=> Acetyl-CoA + Enzyme N6-(dihydrolipoyl)lysine. Acetyl-CoA + Enzyme N6-(dihydrolipoyl)lysine <=> CoA + [Dihydrolipoyllysine-residue acetyltransferase] S-acetyldihydrolipoyllysine (R02569, EC 2.3.1.12). Catalysed by pyruvate dehydrogenase E2 component (dihydrolipoyllysine-residue acetyltransferase): 129899582, 129902512, 129879968, 129891639, 129895451.
  Alternative to steps 1-3: Pyruvate => Acetyl-CoA. Pyruvate + CoA + NAD+ <=> Acetyl-CoA + CO2 + NADH + H+ (R00209, EC 1.2.1.104). Catalysed by pyruvate dehydrogenase E1 component subunit alpha: 129870551, 129870812, 129880264, 129892548; pyruvate dehydrogenase E1 component subunit beta: 129899597, 129889030, 129869996, 129896659; dihydrolipoyl dehydrogenase: 129886097, 129880918, 129880934, 129883518; pyruvate dehydrogenase E2 component (dihydrolipoyllysine-residue acetyltransferase): 129899582, 129902512, 129879968, 129891639, 129895451.
4. Enzyme N6-(dihydrolipoyl)lysine <=> Enzyme N6-(lipoyl)lysine. Enzyme N6-(dihydrolipoyl)lysine + NAD+ <=> Enzyme N6-(lipoyl)lysine + NADH + H+ (R07618, EC 1.8.1.4). Catalysed by dihydrolipoyl dehydrogenase: 129886097, 129880918, 129880934, 129883518.

[Further reactions]
  alpha-D-Glucose <=> beta-D-Glucose (R01602, EC 5.1.3.3). Catalysed by aldose 1-epimerase: 129894466, 129873156, 129873158, 129874152, 129874153, 129896081.
  beta-D-Glucose => beta-D-Glucose 6-phosphate. ATP + beta-D-Glucose <=> ADP + beta-D-Glucose 6-phosphate (R01600, EC 2.7.1.1). Catalysed by hexokinase: 129900757, 129902876, 129904333, 129871306, 129895991, 129875187.
  alpha-D-Glucose 6-phosphate => alpha-D-Glucose. alpha-D-Glucose 6-phosphate + H2O <=> alpha-D-Glucose + Orthophosphate (R01788, EC 3.1.3.9). Catalysed by glucose-6-phosphatase: 129879811.
  alpha-D-Glucose 6-phosphate <=> beta-D-Glucose 6-phosphate (R02739, EC 5.1.3.15, 5.3.1.9). Catalysed by glucose-6-phosphate 1-epimerase: 129876547, 129886490, 129886567, 129890130, 129890131, 129890805, 129891177, 129873328, 129873933; glucose-6-phosphate isomerase: 129902420, 129870736.
  alpha-D-Glucose 6-phosphate <=> beta-D-Fructose 6-phosphate (R02740, EC 5.3.1.9). Catalysed by glucose-6-phosphate isomerase: 129902420, 129870736.
  D-Fructose 6-phosphate <=> D-Fructose 1,6-bisphosphate. Diphosphate + D-Fructose 6-phosphate <=> Orthophosphate + D-Fructose 1,6-bisphosphate (R00764, EC 2.7.1.90). Catalysed by diphosphate-dependent phosphofructokinase: 129902859, 129892176, 129872380, 129881793.
  D-Glyceraldehyde 3-phosphate => 3-Phospho-D-glycerate. D-Glyceraldehyde 3-phosphate + NADP+ + H2O <=> 3-Phospho-D-glycerate + NADPH + H+ (R01058, EC 1.2.1.9). Catalysed by glyceraldehyde-3-phosphate dehydrogenase (NADP+): 129891523.
  2,3-Bisphospho-D-glycerate => 2-Phospho-D-glycerate. 2,3-Bisphospho-D-glycerate + H2O <=> 2-Phospho-D-glycerate + Orthophosphate (R09532, EC 3.1.3.80). Catalysed by multiple inositol-polyphosphate phosphatase / 2,3-bisphosphoglycerate 3-phosphatase: 129900966, 129880872.
  Pyruvate <=> Phosphoenolpyruvate. ATP + Pyruvate + Orthophosphate <=> AMP + Phosphoenolpyruvate + Diphosphate (R00206, EC 2.7.9.1). Catalysed by pyruvate, orthophosphate dikinase: 129887204, 129887205.
  Acetate => Acetyl-CoA. ATP + Acetate + CoA <=> AMP + Diphosphate + Acetyl-CoA (R00235, EC 6.2.1.1). Catalysed by acetyl-CoA synthetase: 129887976, 129891179; acetate/butyrate---CoA ligase: 129887350, 129883654.
  2-(alpha-Hydroxyethyl)thiamine diphosphate => Acetaldehyde. Acetaldehyde + Thiamin diphosphate <=> 2-(alpha-Hydroxyethyl)thiamine diphosphate (R00755, EC 4.1.1.1). Catalysed by pyruvate decarboxylase: 129876265, 129900207, 129882427, 129874276.
  Acetaldehyde <=> Acetate. Acetaldehyde + NAD+ + H2O <=> Acetate + NADH + H+ (R00710, EC 1.2.1.3). Catalysed by aldehyde dehydrogenase (NAD+): 129885064, 129889422, 129880324, 129894284, 129874101, 129874305, 129898661; aldehyde dehydrogenase family 7 member A1: 129894245.
  (S)-Lactate <=> Pyruvate. (S)-Lactate + NAD+ <=> Pyruvate + NADH + H+ (R00703, EC 1.1.1.27). Catalysed by L-lactate dehydrogenase: 129888527, 129888715.
  Ethanol <=> Acetaldehyde. Ethanol + NADP+ <=> Acetaldehyde + NADPH + H+ (R00746, EC 1.1.1.2). Catalysed by alcohol dehydrogenase (NADP+): 129881579, 129882286.
  Ethanol <=> Acetaldehyde. Ethanol + NAD+ <=> Acetaldehyde + NADH + H+ (R00754, EC 1.1.1.1). Catalysed by alcohol dehydrogenase: 129899122, 129890244; S-(hydroxymethyl)glutathione dehydrogenase / alcohol dehydrogenase: 129903281, 129904251, 129881504, 129882698, 129896218; alcohol dehydrogenase class-P: 129899587, 129902422, 129877654.
  D-Glucose 1-phosphate <=> alpha-D-Glucose 6-phosphate (R00959, EC 5.4.2.2). Catalysed by phosphoglucomutase: 129895207, 129884483.

[Compounds on the reference map, across all species]
Pyruvate; Acetyl-CoA; D-Glucose; Acetate; Oxaloacetate; Thiamin diphosphate; Phosphoenolpyruvate; Acetaldehyde; D-Fructose 6-phosphate; D-Glucose 1-phosphate; Glycerone phosphate; D-Glyceraldehyde 3-phosphate; (S)-Lactate; 3-Phospho-D-glycerate; beta-D-Glucose; 3-Phospho-D-glyceroyl phosphate; alpha-D-Glucose; D-Fructose 1,6-bisphosphate; Ethanol; 2-Phospho-D-glycerate; alpha-D-Glucose 6-phosphate; 2,3-Bisphospho-D-glycerate; beta-D-Glucose 6-phosphate; Salicin; 2-(alpha-Hydroxyethyl)thiamine diphosphate; Arbutin; Arbutin 6-phosphate; Salicin 6-phosphate; Enzyme N6-(lipoyl)lysine; Enzyme N6-(dihydrolipoyl)lysine; [Dihydrolipoyllysine-residue acetyltransferase] S-acetyldihydrolipoyllysine

The pathway described above: Glycolysis / Gluconeogenesis - Solanum dulcamara (climbing nightshade)
KEGG pathway sdul00010
Class: Metabolism > Carbohydrate metabolism

Glycolysis is the process of converting glucose into pyruvate and generating small amounts of ATP (energy) and NADH (reducing power). It is a central pathway that produces important precursor metabolites: six-carbon compounds of glucose-6P and fructose-6P and three-carbon compounds of glycerone-P, glyceraldehyde-3P, glycerate-3P, phosphoenolpyruvate, and pyruvate. Acetyl-CoA, another important precursor metabolite, is produced by oxidative decarboxylation of pyruvate. When the enzyme genes of this pathway are examined in completely sequenced genomes, the reaction steps of three-carbon compounds from glycerone-P to pyruvate form a conserved core module, which is found in almost all organisms and which sometimes contains operon structures in bacterial genomes. Gluconeogenesis is a synthesis pathway of glucose from noncarbohydrate precursors. It is essentially a reversal of glycolysis with minor variations of alternative paths.

[Modules complete in this genome]
  Glycolysis, core module involving three-carbon compounds (M00002)
  Gluconeogenesis, oxaloacetate => fructose-6P (M00003)
  Glycolysis (Embden-Meyerhof pathway), glucose => pyruvate (M00001)
  Pyruvate oxidation, pyruvate => acetyl-CoA (M00307)

[Related pathways]
  Citrate cycle (TCA cycle); Pentose phosphate pathway; Starch and sucrose metabolism; Pyruvate metabolism; Propanoate metabolism; Carbon fixation by Calvin cycle
